L-lysine degradation via saccharopine pathway in Ditibartonella apihabitans

Class: Amino-acid degradation. Proteins placed by automatic annotation (unreviewed entries).

Sub-pathway: glutaryl-CoA from L-lysine
Step 6 of 6: dihydrolipoyllysine-residue succinyltransferase (EC 2.3.1.61). Genes: BBC0178_022910 (A0A1U9MEN2)
  N(6)-[(R)-dihydrolipoyl]-L-lysyl-[protein] + succinyl-CoA = N(6)-[(R)-S(8)-succinyldihydrolipoyl]-L-lysyl-[protein] + CoA [RHEA:15213]
